Polypeptide chain elongation in Microbacterium oryzae

Class: Protein biosynthesis. Proteins placed by automatic annotation (unreviewed entries).

Other members. Genes: efp (D7D94_03915, A0A6I6DVP4)
